Pathway: Lipopolysaccharide biosynthesis - Citrobacter arsenatis
KEGG pathway cars00540
Organism: Citrobacter arsenatis (Prokaryotes > Bacteria > Enterobacteria > Citrobacter)
Projected from a reference pathway through KEGG orthologs, so not all of it need apply to this organism.
Class: Metabolism > Glycan biosynthesis and metabolism

Lipopolysaccharide (LPS) is the major component of the outer membrane of Gram-negative bacteria consisting of three domains: a hydrophobic anchor called lipid A, a non-repeating core oligosaccharide (OS) and a repetitive glycan polymer called O-antigen or O-polysaccharide (O-PS). The enzymes for the biosynthesis of lipid A are well conserved among Gram-negative bacterial species. The core OS connecting lipid A with O-antigen is divided into inner and outer parts. Five core types, K-12 and R1-R4, are identified in Escherichia coli, with the common inner part composed of Kdo (ketodeoxyoctulosonic acid) and Hep (heptose) residues and the outer part made of various sugar residues. O-antigen is the most variable part used for serotyping of pathogenic Escherichia coli, where about 170 types are known. All three domains are involved in toxicity, pathogenicity, antimicrobial resistance and other activities.

KDO2-lipid A biosynthesis, Raetz pathway, LpxL-LpxM type (module M00060, complete in this genome)
1. UDP-N-acetyl-alpha-D-glucosamine => UDP-3-O-(3-hydroxytetradecanoyl)-N-acetylglucosamine. (3R)-3-Hydroxytetradecanoyl-[acyl-carrier protein] + UDP-N-acetyl-alpha-D-glucosamine <=> Acyl-carrier protein + UDP-3-O-(3-hydroxytetradecanoyl)-N-acetylglucosamine (R04567, EC 2.3.1.129). Catalysed by UDP-N-acetylglucosamine acyltransferase: lpxA (E1B03_05405).
2. UDP-3-O-(3-hydroxytetradecanoyl)-N-acetylglucosamine => UDP-3-O-(3-hydroxytetradecanoyl)-D-glucosamine. UDP-3-O-(3-hydroxytetradecanoyl)-N-acetylglucosamine + H2O <=> UDP-3-O-(3-hydroxytetradecanoyl)-D-glucosamine + Acetate (R04587, EC 3.5.1.108). Catalysed by UDP-3-O-[3-hydroxymyristoyl] N-acetylglucosamine deacetylase: lpxC (E1B03_05025).
3. UDP-3-O-(3-hydroxytetradecanoyl)-D-glucosamine => UDP-2,3-bis(3-hydroxytetradecanoyl)glucosamine. UDP-3-O-(3-hydroxytetradecanoyl)-D-glucosamine + (3R)-3-Hydroxytetradecanoyl-[acyl-carrier protein] <=> UDP-2,3-bis(3-hydroxytetradecanoyl)glucosamine + Acyl-carrier protein (R04550, EC 2.3.1.191). Catalysed by UDP-3-O-[3-hydroxymyristoyl] glucosamine N-acyltransferase: lpxD (E1B03_05395).
4. UDP-2,3-bis(3-hydroxytetradecanoyl)glucosamine => Lipid X. UDP-2,3-bis(3-hydroxytetradecanoyl)glucosamine + H2O <=> UMP + Lipid X (R04549, EC 3.6.1.54). Catalysed by UDP-2,3-diacylglucosamine hydrolase: lpxH (E1B03_07395).
5. UDP-2,3-bis(3-hydroxytetradecanoyl)glucosamine + Lipid X => Lipid A disaccharide. UDP-2,3-bis(3-hydroxytetradecanoyl)glucosamine + Lipid X <=> UDP + Lipid A disaccharide (R04606, EC 2.4.1.182). Catalysed by lipid-A-disaccharide synthase: lpxB (E1B03_05410).
6. Lipid A disaccharide => 2,3,2'3'-Tetrakis(3-hydroxytetradecanoyl)-D-glucosaminyl-1,6-beta-D-glucosamine 1,4'-bisphosphate. ATP + Lipid A disaccharide <=> ADP + 2,3,2'3'-Tetrakis(3-hydroxytetradecanoyl)-D-glucosaminyl-1,6-beta-D-glucosamine 1,4'-bisphosphate (R04657, EC 2.7.1.130). Catalysed by tetraacyldisaccharide 4'-kinase: lpxK (E1B03_09715).
7. 2,3,2'3'-Tetrakis(3-hydroxytetradecanoyl)-D-glucosaminyl-1,6-beta-D-glucosamine 1,4'-bisphosphate => 3-Deoxy-D-manno-octulosonyl-lipid IV(A). 2,3,2'3'-Tetrakis(3-hydroxytetradecanoyl)-D-glucosaminyl-1,6-beta-D-glucosamine 1,4'-bisphosphate + CMP-3-deoxy-D-manno-octulosonate <=> 3-Deoxy-D-manno-octulosonyl-lipid IV(A) + CMP (R04658, EC 2.4.99.12). Catalysed by 3-deoxy-D-manno-octulosonic-acid transferase: E1B03_25615.
8. 3-Deoxy-D-manno-octulosonyl-lipid IV(A) => KDO2-lipid IVA. 3-Deoxy-D-manno-octulosonyl-lipid IV(A) + CMP-3-deoxy-D-manno-octulosonate <=> KDO2-lipid IVA + CMP (R05074, EC 2.4.99.13). Catalysed by 3-deoxy-D-manno-octulosonic-acid transferase: E1B03_25615.
9. KDO2-lipid IVA => Lauroyl-KDO2-lipid IV(A). Dodecanoyl-[acyl-carrier protein] + KDO2-lipid IVA <=> Lauroyl-KDO2-lipid IV(A) + Acyl-carrier protein (R05146, EC 2.3.1.241). Catalysed by Kdo2-lipid IVA lauroyltransferase/acyltransferase: lpxL (E1B03_10395).
10. Lauroyl-KDO2-lipid IV(A) => KDO2-lipid A. Tetradecanoyl-[acp] + Lauroyl-KDO2-lipid IV(A) <=> KDO2-lipid A + Acyl-carrier protein (R05075, EC 2.3.1.243). Catalysed by lauroyl-Kdo2-lipid IVA myristoyltransferase: msbB (E1B03_15975).

Further reactions
- 1-Dephospho-KDO2-lipid A => 1-PEtN-KDO2-lipid A. Phosphatidylethanolamine + 1-Dephospho-KDO2-lipid A <=> Diacylglycerol + 1-PEtN-KDO2-lipid A (R12202, EC 2.7.8.43). Catalysed by lipid A ethanolaminephosphotransferase: eptA (E1B03_03090).
- Undecaprenyl phosphate alpha-L-Ara4N + 2,3,2'3'-Tetrakis(3-hydroxytetradecanoyl)-D-glucosaminyl-1,6-beta-D-glucosamine 1,4'-bisphosphate => Lipid IIA. Undecaprenyl phosphate alpha-L-Ara4N + 2,3,2'3'-Tetrakis(3-hydroxytetradecanoyl)-D-glucosaminyl-1,6-beta-D-glucosamine 1,4'-bisphosphate <=> Lipid IIA + di-trans,poly-cis-Undecaprenyl phosphate (R09773, EC 2.4.2.43). Catalysed by 4-amino-4-deoxy-L-arabinose transferase: arnT (E1B03_18240).
- Lipid IIA => Lipid IIB. Palmitoylphosphatidylcholine + Lipid IIA <=> 2-Acyl-sn-glycero-3-phosphocholine + Lipid IIB (R12206, EC 2.3.1.251). Catalysed by lipid IVA palmitoyltransferase: pagp (E1B03_08280).
- 2,3,2'3'-Tetrakis(3-hydroxytetradecanoyl)-D-glucosaminyl-1,6-beta-D-glucosamine 1,4'-bisphosphate => Lipid IVB. Palmitoylphosphatidylcholine + 2,3,2'3'-Tetrakis(3-hydroxytetradecanoyl)-D-glucosaminyl-1,6-beta-D-glucosamine 1,4'-bisphosphate <=> 2-Acyl-sn-glycero-3-phosphocholine + Lipid IVB (R12187, EC 2.3.1.251). Catalysed by lipid IVA palmitoyltransferase: pagp.
- Undecaprenyl phosphate alpha-L-Ara4N + Lipid IVB => Lipid IIB. Undecaprenyl phosphate alpha-L-Ara4N + Lipid IVB <=> Lipid IIB + di-trans,poly-cis-Undecaprenyl phosphate (R12207, EC 2.4.2.43). Catalysed by 4-amino-4-deoxy-L-arabinose transferase: arnT.
- Deacyl-lipid IVA => Deacyl-lipid IVB. Palmitoylphosphatidylcholine + Deacyl-lipid IVA <=> 2-Acyl-sn-glycero-3-phosphocholine + Deacyl-lipid IVB (R12200, EC 2.3.1.251). Catalysed by lipid IVA palmitoyltransferase: pagp.
- KDO2-lipid IVA => (9Z)-Hexadec-9-enoyl-KDO2-lipid IV(A). Hexadecenoyl-[acyl-carrier protein] + KDO2-lipid IVA <=> (9Z)-Hexadec-9-enoyl-KDO2-lipid IV(A) + Acyl-carrier protein (R10906, EC 2.3.1.242). Catalysed by KDO2-lipid IV(A) palmitoleoyltransferase: lpxP (E1B03_18840).
- (9Z)-Hexadec-9-enoyl-KDO2-lipid IV(A) => Palmitoleoyl-myristoyl-KDO2-lipid A. Tetradecanoyl-[acp] + (9Z)-Hexadec-9-enoyl-KDO2-lipid IV(A) <=> Palmitoleoyl-myristoyl-KDO2-lipid A + Acyl-carrier protein (R12197, EC 2.3.1.243). Catalysed by lauroyl-Kdo2-lipid IVA myristoyltransferase: msbB.
- Undecaprenyl phosphate alpha-L-Ara4N + KDO2-lipid A => alpha-Kdo-(2->4)-alpha-Kdo-(2->6)-[4-P-L-Ara4N]-lipid A. KDO2-lipid A + Undecaprenyl phosphate alpha-L-Ara4N <=> alpha-Kdo-(2->4)-alpha-Kdo-(2->6)-[4-P-L-Ara4N]-lipid A + di-trans,poly-cis-Undecaprenyl phosphate (R09781, EC 2.4.2.43). Catalysed by 4-amino-4-deoxy-L-arabinose transferase: arnT.
- KDO2-lipid A => KDO2-lipid A 1-diphosphate. di-trans,poly-cis-Undecaprenyl diphosphate + KDO2-lipid A <=> di-trans,poly-cis-Undecaprenyl phosphate + KDO2-lipid A 1-diphosphate (R11186, EC 2.7.4.29). Catalysed by Kdo2-lipid A phosphotransferase: E1B03_17860.
- KDO2-lipid A => PEtN-KDO2-lipid A. Phosphatidylethanolamine + KDO2-lipid A <=> 1,2-Diacyl-sn-glycerol + PEtN-KDO2-lipid A (R11204, EC 2.7.8.42). Catalysed by KDO II ethanolaminephosphotransferase: eptB (E1B03_25180).
- KDO2-lipid A => KDO2-lipid A 1-(2-aminoethyl diphosphate). Phosphatidylethanolamine + KDO2-lipid A <=> Diacylglycerol + KDO2-lipid A 1-(2-aminoethyl diphosphate) (R11555, EC 2.7.8.43). Catalysed by lipid A ethanolaminephosphotransferase: eptA.
- KDO2-lipid A 1-(2-aminoethyl diphosphate) => KDO2-lipid A 1,4'-bis(2-aminoethyl diphosphate). Phosphatidylethanolamine + KDO2-lipid A 1-(2-aminoethyl diphosphate) <=> Diacylglycerol + KDO2-lipid A 1,4'-bis(2-aminoethyl diphosphate) (R11557, EC 2.7.8.43). Catalysed by lipid A ethanolaminephosphotransferase: eptA.
- KDO2-lipid A => C16-KDO2-lipid A. Palmitoylphosphatidylcholine + KDO2-lipid A <=> 2-Acyl-sn-glycero-3-phosphocholine + C16-KDO2-lipid A (R12211, EC 2.3.1.251). Catalysed by lipid IVA palmitoyltransferase: pagp.
- Octadecanoyl-[acyl-carrier protein] + H. pylori KDO2-lipid IVA <=> Stearoyl-KDO2-lipid IVA + Acyl-carrier protein (R12193, EC 2.3.1.-). Catalysed by Kdo2-lipid IVA lauroyltransferase/acyltransferase: lpxL.
- 3-Deoxy-D-manno-octulosonyl-lipid IV(A) + CMP-3-deoxy-D-manno-octulosonate <=> Di[3-deoxy-D-manno-octulosonyl]-lipid IV(A) + CMP (R06285, EC 2.4.99.13). Catalysed by 3-deoxy-D-manno-octulosonic-acid transferase: E1B03_25615.

Other genes on the map
- cptA (E1B03_02185): phosphoethanolamine transferase CptA [K19353; EC 2.7.8.-]
- E1B03_25545: heptose III glucuronosyltransferase [K19354; EC 2.4.1.-]
- rfaF (E1B03_25565): ADP-heptose--LPS heptosyltransferase RfaF [K02843; EC 2.4.99.24]
- rfaC (E1B03_25570): lipopolysaccharide heptosyltransferase RfaC [K02841; EC 2.4.99.23]
- E1B03_25575: O-antigen ligase domain-containing protein [K02847; EC 2.4.99.26]
- rfaQ (E1B03_25585): lipopolysaccharide core heptosyltransferase RfaQ [K02849; EC 2.4.99.25]
- E1B03_25595: lipopolysaccharide 1,2-glucosyltransferase [K03279; EC 2.4.1.58]
- E1B03_25600: UDP-glucose/galactose:(glucosyl)LPS alpha-1,2-glucosyl/galactosyltransferase [K03276; EC 2.4.1.-]
- rfaP (E1B03_25605): lipopolysaccharide core heptose(I) kinase RfaP [K02848; EC 2.7.1.235]
- E1B03_25610: UDP-glucose:(heptosyl)LPS alpha-1,3-glucosyltransferase [K02844; EC 2.4.1.-]

Compounds on the reference map, across all species
UDP-N-acetyl-alpha-D-glucosamine; Acyl-carrier protein; 3-Deoxy-D-manno-octulosonate; Octadecanoyl-[acyl-carrier protein]; CMP-3-deoxy-D-manno-octulosonate; UDP-2,3-bis(3-hydroxytetradecanoyl)glucosamine; UDP-3-O-(3-hydroxytetradecanoyl)-N-acetylglucosamine; Lipid X; 2,3,2'3'-Tetrakis(3-hydroxytetradecanoyl)-D-glucosaminyl-1,6-beta-D-glucosamine 1,4'-bisphosphate; Lipid A disaccharide; Dodecanoyl-[acyl-carrier protein]; Tetradecanoyl-[acp]; UDP-3-O-(3-hydroxytetradecanoyl)-D-glucosamine; 3-Deoxy-D-manno-octulosonyl-lipid IV(A); KDO2-lipid IVA; KDO2-lipid A; Lauroyl-KDO2-lipid IV(A); ADP-L-glycero-beta-D-manno-heptose; Undecaprenyl phosphate alpha-L-Ara4N; 4-O-Phospho-alpha-Kdo-(2->6)-lipid IVA; Lipid IIA; alpha-Kdo-(2->4)-alpha-Kdo-(2->6)-[4-P-L-Ara4N]-lipid A; (9Z)-Hexadec-9-enoyl-KDO2-lipid IV(A); KDO2-lipid A 1-diphosphate; PEtN-KDO2-lipid A; KDO2-lipid A 1-(2-aminoethyl diphosphate); KDO2-lipid A 1,4'-bis(2-aminoethyl diphosphate); Lipid IVB; Deacyl-lipid IVB; Deacyl-lipid IVA; H. pylori KDO2-lipid A; Palmitoleoyl-myristoyl-KDO2-lipid A; 3'-O-Deacylated KDO2-lipid A; C16-KDO2-lipid A; 1-Dephospho-KDO2-lipid A; 1-PEtN-KDO2-lipid A; 1-PEtN-KDO-lipid A; 4'-Dephosphorylated 1-PEtN-KDO-lipid A; H. pylori KDO-lipid A; Stearoyl-KDO2-lipid IVA; Lipid IIB; (S)-2-Hydroxymyristate-modified lipid A; H. pylori KDO2-lipid IVA

Modules complete in this genome
- KDO2-lipid A biosynthesis, Raetz pathway, LpxL-LpxM type (M00060)

Related pathways
- Amino sugar and nucleotide sugar metabolism; Biosynthesis of various nucleotide sugars
